Pathway: Glycine, serine and threonine metabolism - Thermus aquaticus
KEGG pathway taq00260
Organism: Thermus aquaticus (Prokaryotes > Bacteria > Deinococcota > Thermus)
Genes are placed on KEGG's reference pathway by orthology. The organism may not use every step.
Class: Metabolism > Amino acid metabolism

Threonine biosynthesis, aspartate => homoserine => threonine (module M00018, complete in this genome):
1. L-Aspartate => 4-Phospho-L-aspartate. ATP + L-Aspartate <=> ADP + 4-Phospho-L-aspartate (R00480, EC 2.7.2.4). Catalysed by aspartate kinase: TO73_1769.
2. 4-Phospho-L-aspartate => L-Aspartate 4-semialdehyde. L-Aspartate 4-semialdehyde + Orthophosphate + NADP+ <=> 4-Phospho-L-aspartate + NADPH + H+ (R02291, EC 1.2.1.11). Catalysed by aspartate-semialdehyde dehydrogenase: TO73_1359.
3. L-Aspartate 4-semialdehyde <=> L-Homoserine. L-Homoserine + NAD+ <=> L-Aspartate 4-semialdehyde + NADH + H+ (R01773, EC 1.1.1.3). Catalysed by homoserine dehydrogenase: TO73_1847. Alternatively: L-Homoserine + NADP+ <=> L-Aspartate 4-semialdehyde + NADPH + H+ (R01775, EC 1.1.1.3). Catalysed by homoserine dehydrogenase: TO73_1847.
4. L-Homoserine => O-Phospho-L-homoserine. ATP + L-Homoserine <=> ADP + O-Phospho-L-homoserine (R01771, EC 2.7.1.39). Catalysed by homoserine kinase: TO73_0538.
5. O-Phospho-L-homoserine => L-Threonine. O-Phospho-L-homoserine + H2O <=> L-Threonine + Orthophosphate (R01466, EC 4.2.3.1). Catalysed by threonine synthase: TO73_1845.

Glycine cleavage system (module M00621, complete in this genome):
1. Glycine + Lipoylprotein <=> [Protein]-S8-aminomethyldihydrolipoyllysine + CO2 (R03425, EC 1.4.4.2). Catalysed by glycine cleavage system P protein (glycine dehydrogenase) subunit 1: TO73_1777; glycine cleavage system P protein (glycine dehydrogenase) subunit 2: TO73_1776.
2. [Protein]-S8-aminomethyldihydrolipoyllysine + Tetrahydrofolate <=> Dihydrolipoylprotein + 5,10-Methylenetetrahydrofolate + Ammonia (R04125, EC 2.1.2.10). Catalysed by glycine cleavage system T protein (aminomethyltransferase): TO73_1779.
3. Dihydrolipoylprotein => Lipoylprotein. Dihydrolipoylprotein + NAD+ <=> Lipoylprotein + NADH + H+ (R03815, EC 1.8.1.4). Catalysed by dihydrolipoyl dehydrogenase: TO73_0136, TO73_0156.
4. From the substrate of step 2: Glycine + Tetrahydrofolate => Ammonia + 5,10-Methylenetetrahydrofolate. Glycine + Tetrahydrofolate + NAD+ <=> 5,10-Methylenetetrahydrofolate + Ammonia + CO2 + NADH + H+ (R01221, EC 1.4.1.27). Catalysed by glycine cleavage system P protein (glycine dehydrogenase) subunit 1: TO73_1777; glycine cleavage system P protein (glycine dehydrogenase) subunit 2: TO73_1776; dihydrolipoyl dehydrogenase: TO73_0136, TO73_0156; glycine cleavage system T protein (aminomethyltransferase): TO73_1779; glycine cleavage system H protein: TO73_1778.

Serine biosynthesis, glycerate-3P => serine (module M00020, partly present):
1. 3-Phospho-D-glycerate <=> 3-Phosphonooxypyruvate. 3-Phospho-D-glycerate + NAD+ <=> 3-Phosphonooxypyruvate + NADH + H+ (R01513, EC 1.1.1.95). Catalysed by D-3-phosphoglycerate dehydrogenase / 2-oxoglutarate reductase: TO73_0953.
2. 3-Phosphonooxypyruvate <=> O-Phospho-L-serine. Reaction R04173. No gene is listed for this step.
3. O-Phospho-L-serine => L-Serine. O-Phospho-L-serine + H2O <=> L-Serine + Orthophosphate (R00582, EC 3.1.3.3). Catalysed by phosphoserine phosphatase: TO73_2279.

Further reactions:
- Glycine <=> L-Serine. 5,10-Methylenetetrahydrofolate + Glycine + H2O <=> Tetrahydrofolate + L-Serine (R00945, EC 2.1.2.1). Catalysed by glycine hydroxymethyltransferase: TO73_0437.
- L-Serine => Pyruvate. L-Serine <=> Pyruvate + Ammonia (R00220, EC 4.3.1.17). Catalysed by L-serine dehydratase: TO73_0682, TO73_1114.
- L-Threonine <=> Glycine. L-Threonine <=> Glycine + Acetaldehyde (R00751, EC 4.1.2.48). Catalysed by threonine aldolase: TO73_1273.
- Glycine <=> L-2-Amino-3-oxobutanoic acid. Acetyl-CoA + Glycine <=> CoA + L-2-Amino-3-oxobutanoic acid (R00371, EC 2.3.1.29). Catalysed by glycine C-acetyltransferase: TO73_2035.
- Glycine <=> Glyoxylate. Glycine + 2-Oxoglutarate <=> Glyoxylate + L-Glutamate (R00372, EC 2.6.1.44). Catalysed by alanine-glyoxylate transaminase / serine-glyoxylate transaminase / serine-pyruvate transaminase: TO73_0239.
- Glycine <=> L-Allothreonine. L-Allothreonine <=> Glycine + Acetaldehyde (R06171, EC 4.1.2.48). Catalysed by threonine aldolase: TO73_1273.
- L-Threonine => L-2-Amino-3-oxobutanoic acid. L-Threonine + NAD+ <=> L-2-Amino-3-oxobutanoic acid + NADH + H+ (R01465, EC 1.1.1.103). Catalysed by threonine 3-dehydrogenase: TO73_1398.
- L-Serine <=> Hydroxypyruvate. L-Serine + Pyruvate <=> Hydroxypyruvate + L-Alanine (R00585, EC 2.6.1.51). Catalysed by alanine-glyoxylate transaminase / serine-glyoxylate transaminase / serine-pyruvate transaminase: TO73_0239.
- L-Serine <=> Glycine. L-Serine + Glyoxylate <=> Hydroxypyruvate + Glycine (R00588, EC 2.6.1.45). Catalysed by alanine-glyoxylate transaminase / serine-glyoxylate transaminase / serine-pyruvate transaminase: TO73_0239.
- L-Serine => L-Tryptophan. L-Serine + Indoleglycerol phosphate <=> L-Tryptophan + D-Glyceraldehyde 3-phosphate + H2O (R02722, EC 4.2.1.20). Catalysed by tryptophan synthase alpha chain: TO73_1736; tryptophan synthase beta chain: TO73_1737.
- D-Glycerate => 2-Phospho-D-glycerate. D-Glycerate + ATP <=> 2-Phospho-D-glycerate + ADP (R08572, EC 2.7.1.165). Catalysed by glycerate 2-kinase: TO73_1834.
- 2-Phospho-D-glycerate <=> 3-Phospho-D-glycerate (R01518, EC 5.4.2.11, 5.4.2.12). Catalysed by 2,3-bisphosphoglycerate-dependent phosphoglycerate mutase: TO73_0054, TO73_0865; 2,3-bisphosphoglycerate-independent phosphoglycerate mutase: TO73_1905.

Modules complete in this genome:
- Threonine biosynthesis, aspartate => homoserine => threonine (M00018)
- Glycine cleavage system (M00621)
